N-acetylneuraminate degradation in Marmota monax

Class: Amino-sugar metabolism. Proteins placed by automatic annotation (unreviewed entries).

Member: N-acylglucosamine 2-epimerase (EC 5.1.3.8). Genes: MONAX_5E043457 (A0A5E4B0B2)
  an N-acyl-D-glucosamine = an N-acyl-D-mannosamine [RHEA:19033]
